A KEGG organism pathway
Organism: Paucibacter sediminis (Prokaryotes > Bacteria > Betaproteobacteria > Roseateles)
Derived from the reference map by orthology, which does not show that the pathway is active here.
Only part of this genome's gene assignments is listed here.

## Genes
  ppk1 (PFX98_14870): polyphosphate kinase [K00937; EC 2.7.4.1]
  pnp (PFX98_10930): polyribonucleotide nucleotidyltransferase [K00962; EC 2.7.7.8]
  pnp (PFX98_20195): polyribonucleotide nucleotidyltransferase [K00962; EC 2.7.7.8]
  pcnB (PFX98_16775): poly(A) polymerase [K00970; EC 2.7.7.19]
  eno (PFX98_20595): enolase 1/2/3 [K01689; EC 4.2.1.11]
  rho (PFX98_21420): transcription termination factor Rho [K03628]
  recQ (PFX98_05745): ATP-dependent DNA helicase RecQ [K03654; EC 5.6.2.4]
  hfq (PFX98_23575): host factor-I protein [K03666]
  dnaK (PFX98_23370): molecular chaperone DnaK [K04043]
  groL (PFX98_02460): chaperonin GroEL [K04077; EC 5.6.1.7]
  PFX98_13005: RNA pyrophosphohydrolase [K08311; EC 3.6.1.-]
  rnr (PFX98_23530): ribonuclease R [K12573; EC 3.1.13.1]

Name of this pathway: RNA degradation - Paucibacter sediminis
KEGG pathway pais03018
Class: Genetic Information Processing > Folding, sorting and degradation
